(S)-allantoin degradation in Volvox carteri f. nagariensis

Class: Nitrogen metabolism. Proteins placed by automatic annotation (unreviewed entries).

Other members. Genes: dal1 (VOLCADRAFT_61422, D8TYX7)
